L-histidine biosynthesis in Luteimonas yindakuii

Class: Amino-acid biosynthesis. Proteins placed by automatic annotation (unreviewed entries).

Sub-pathway: L-histidine from 5-phospho-alpha-D-ribose 1-diphosphate
Step 1 of 9: ATP phosphoribosyltransferase (EC 2.4.2.17). Genes: hisG (E4582_04575, A0A4Z1RHE4)
  1-(5-phospho-beta-D-ribosyl)-ATP + diphosphate = 5-phospho-alpha-D-ribose 1-diphosphate + ATP [RHEA:18473]
Step 3 of 9: phosphoribosyl-AMP cyclohydrolase (EC 3.5.4.19); phosphoribosyl-ATP diphosphatase (EC 3.6.1.31). Genes: hisI (E4582_04540, A0A4Z1R3L6)
  1-(5-phospho-beta-D-ribosyl)-5'-AMP + H2O = 1-(5-phospho-beta-D-ribosyl)-5-[(5-phospho-beta-D-ribosylamino)methylideneamino]imidazole-4-carboxamide [RHEA:20049]
  1-(5-phospho-beta-D-ribosyl)-ATP + H2O = 1-(5-phospho-beta-D-ribosyl)-5'-AMP + diphosphate + H(+) [RHEA:22828]
Step 4 of 9: 1-(5-phosphoribosyl)-5-[(5-phosphoribosylamino)methylideneamino]imidazole-4-carboxamide isomerase (EC 5.3.1.16). Genes: hisA (E4582_04550, A0A4Z1R3K9)
  1-(5-phospho-beta-D-ribosyl)-5-[(5-phospho-beta-D-ribosylamino)methylideneamino]imidazole-4-carboxamide = 5-[(5-phospho-1-deoxy-D-ribulos-1-ylimino)methylamino]-1-(5-phospho-beta-D-ribosyl)imidazole-4-carboxamide [RHEA:15469]
Step 5 of 9: imidazole glycerol-phosphate synthase (EC 4.3.2.10). Genes: hisF (E4582_04545, A0A4Z1RKI6)
  5-[(5-phospho-1-deoxy-D-ribulos-1-ylimino)methylamino]-1-(5-phospho-beta-D-ribosyl)imidazole-4-carboxamide + L-glutamine = D-erythro-1-(imidazol-4-yl)glycerol 3-phosphate + 5-amino-1-(5-phospho-beta-D-ribosyl)imidazole-4-carboxamide + L-glutamate + H(+) [RHEA:24793]
Step 5 of 9: imidazole glycerol-phosphate synthase (EC 4.3.2.10); glutaminase (EC 3.5.1.2). Genes: hisH (E4582_04555, A0A4Z1RD77)
  5-[(5-phospho-1-deoxy-D-ribulos-1-ylimino)methylamino]-1-(5-phospho-beta-D-ribosyl)imidazole-4-carboxamide + L-glutamine = D-erythro-1-(imidazol-4-yl)glycerol 3-phosphate + 5-amino-1-(5-phospho-beta-D-ribosyl)imidazole-4-carboxamide + L-glutamate + H(+) [RHEA:24793]
  L-glutamine + H2O = L-glutamate + NH4(+) [RHEA:15889]
Step 6 of 9: imidazoleglycerol-phosphate dehydratase (EC 4.2.1.19); histidinol-phosphatase (EC 3.1.3.15). Genes: hisB (E4582_04560, A0A4Z1R376)
  D-erythro-1-(imidazol-4-yl)glycerol 3-phosphate = 3-(imidazol-4-yl)-2-oxopropyl phosphate + H2O [RHEA:11040]
  L-histidinol phosphate + H2O = L-histidinol + phosphate [RHEA:14465]
Step 7 of 9: histidinol-phosphate transaminase (EC 2.6.1.9). Genes: hisC (E4582_04565, A0A4Z1R6F3)
  L-histidinol phosphate + 2-oxoglutarate = 3-(imidazol-4-yl)-2-oxopropyl phosphate + L-glutamate [RHEA:23744]
Step 9 of 9: histidinol dehydrogenase (EC 1.1.1.23). Genes: hisD (E4582_04570, A0A4Z1R5C1)
  L-histidinol + 2 NAD(+) + H2O = L-histidine + 2 NADH + 3 H(+) [RHEA:20641]
